L-arabinose degradation via L-ribulose in Micromonospora narathiwatensis

Class: Carbohydrate degradation. Proteins placed by automatic annotation (unreviewed entries).

Sub-pathway: D-xylulose 5-phosphate from L-arabinose (bacterial route)
Step 1 of 3: L-arabinose isomerase (EC 5.3.1.4). Genes: araA (GA0070621_1615, A0A1A8ZG76), araA (GA0070621_2625, A0A1A8ZRG3)
  beta-L-arabinopyranose = L-ribulose [RHEA:14821]
Step 2 of 3: ribulokinase (EC 2.7.1.16). Genes: araB (GA0070621_1613, A0A1A8ZG17)
  L-ribulose + ATP = L-ribulose 5-phosphate + ADP + H(+) [RHEA:22072]
  D-ribulose + ATP = D-ribulose 5-phosphate + ADP + H(+) [RHEA:17601]
